One subsystem of EMBL GEMs Actinoplanes missouriensis 431, a genome-scale metabolic model of Actinoplanes missouriensis 431: 7 reactions and 7 genes.
The model file names no subsystems; reactions are grouped by the subsystem or pathway that their identifiers have in BiGG, VMH, KEGG or MetaCyc, so a group may be only a fragment of its pathway.

- 3-(4-Hydroxyphenyl)pyruvate + O2 → CO2 + Homogentisate in the cytosol. 4 Hydroxyphenylpyruvateoxygen oxidoreductase (EC 1.13.11.27), encoded by WP_014444410.1.
- O2 + Homogentisate → H+ + 4 Maleylacetoacetate in the cytosol. Homogentisateoxygen 1 2 oxidoreductase  decyclizing (EC 1.13.11.5), no gene assigned.
- 4 Maleylacetoacetate → 4 Fumarylacetoacetate in the cytosol. Maleylacetoacetate isomerase (EC 5.2.1.2), no gene assigned.
- H2O + 4 Fumarylacetoacetate → Acetoacetate + Fumarate + H+ in the cytosol. Fumarylacetoacetase (EC 3.7.1.2), encoded by WP_014443795.1 or WP_083888674.1.
- 5-Carboxymethyl-2-hydroxymuconate → 5-Carboxy-2-oxohept-3-enedioate in the cytosol. 5 carboxymethyl 2 hydroxymuconate delta isomerase (EC 5.3.3.10), no gene assigned.
- 2-Hydroxyhepta-2-4-dienedioate ⇌ 2-Oxohept-3-ene-1,7-dioate in the cytosol. 2-hydroxyhepta-2,4-diene-1,7-dioate isomerase, encoded by WP_014443079.1 or WP_014447208.1.
- H2O + 2-Oxohept-3-ene-1,7-dioate → 2,4-Dihydroxyhept-2-enedioate in the cytosol. 2-oxo-hept-3-ene-1,7-dioate hydratase (EC 4.2.1.-), encoded by WP_014440227.1 or WP_014442027.1.

Subsystem: Tyrosine metabolism